Hopanoid biosynthesis in Bacillus cytotoxicus NVH 391-98

Class: Secondary metabolite biosynthesis. Proteins placed by automatic annotation (unreviewed entries).

Other members. Genes: Bcer98_2232 (A7GQS3)
